RNA polymerase in Paenisporosarcina cavernae K2R23-3

Genome GCF_003595195.1 (Bacilli); 9 of 16 orthologous groups present.

- RpoA, DNA-directed RNA polymerase, alpha subunit/40 kD subunit (COG0202): D3873_RS12430 (WP_119884303.1, 314 aa)
- RpoB, DNA-directed RNA polymerase, beta subunit/140 kD subunit (COG0085): D3873_RS12605 (WP_205536269.1, 1185 aa)
- RpoC, DNA-directed RNA polymerase, beta' subunit/160 kD subunit (COG0086): D3873_RS12600 (WP_119884334.1, 1200 aa)
- RpoD, DNA-directed RNA polymerase, sigma subunit (sigma70/sigma32) (COG0568): D3873_RS06785 (WP_119883343.1, 377 aa)
- RpoE, DNA-directed RNA polymerase specialized sigma subunit, sigma24 family (COG1595): D3873_RS00530 (WP_119882172.1, 179 aa), D3873_RS02245 (WP_205536278.1, 181 aa), D3873_RS02920 (WP_162920121.1, 154 aa), D3873_RS05480 (WP_119883099.1, 174 aa), D3873_RS08635 (WP_119883672.1, 185 aa), D3873_RS09365 (WP_119883788.1, 171 aa), D3873_RS10930 (WP_238473774.1, 132 aa), D3873_RS11470 (WP_119884137.1, 197 aa), D3873_RS12260 (WP_119884281.1, 187 aa), D3873_RS12650 (WP_119884560.1, 215 aa)
- RpoE, DNA-directed RNA polymerase, delta subunit (COG3343): D3873_RS02560 (WP_119882549.1, 182 aa)
- RpoEps, DNA-dependent RNA polymerase auxiliary subunit epsilon (COG5503): D3873_RS04105 (WP_119882840.1, 69 aa)
- RpoZ, DNA-directed RNA polymerase, subunit K/omega (COG1758): D3873_RS04590 (WP_119882931.1, 74 aa)
- FliA, DNA-directed RNA polymerase specialized sigma subunit (COG1191): D3873_RS03880 (WP_119882796.1, 251 aa), D3873_RS04985 (WP_119883005.1, 257 aa), D3873_RS11120 (WP_119884073.1, 260 aa)
Not found in this genome: RpoF (COG1460), RpoN (COG1508), RPB5 (COG2012), RPB7 (COG1095), RPB9 (COG1594), RPB11 (COG1761), RPC10 (COG1996)
